Organism: Catharus fuscescens. Proteins placed by automatic annotation (unreviewed entries).

Member: phosphatidylinositol-4,5-bisphosphate 3-kinase (EC 2.7.1.153). Genes: Pik3cg_0 (CATFUS_R01502, A0A7L2DAK8)
  a 1,2-diacyl-sn-glycero-3-phospho-(1D-myo-inositol-4,5-bisphosphate) + ATP = a 1,2-diacyl-sn-glycero-3-phospho-(1D-myo-inositol-3,4,5-trisphosphate) + ADP + H(+) [RHEA:21292]
Member: phosphatidylinositol-4,5-bisphosphate 3-kinase (EC 2.7.1.153); phosphatidylinositol 3-kinase (EC 2.7.1.137). Genes: Pik3cd (CATFUS_R08242, A0A7L2DFW2)
  a 1,2-diacyl-sn-glycero-3-phospho-(1D-myo-inositol-4,5-bisphosphate) + ATP = a 1,2-diacyl-sn-glycero-3-phospho-(1D-myo-inositol-3,4,5-trisphosphate) + ADP + H(+) [RHEA:21292]
  a 1,2-diacyl-sn-glycero-3-phospho-(1D-myo-inositol) + ATP = a 1,2-diacyl-sn-glycero-3-phospho-(1D-myo-inositol-3-phosphate) + ADP + H(+) [RHEA:12709]
  1-octadecanoyl-2-(5Z,8Z,11Z,14Z)-eicosatetraenoyl-sn-glycero-3-phospho-1D-myo-inositol 4,5-bisphosphate + ATP = 1-octadecanoyl-2-(5Z,8Z,11Z,14Z-eicosatetraenoyl)-sn-glycero-3-phospho-(1D-myo-inositol 3,4,5-triphosphate) + ADP + H(+) [RHEA:43396]

Pathway: phosphatidylinositol phosphate biosynthesis (phospholipid metabolism) in Catharus fuscescens.
